Glycolysis in Myxococcus llanfairpwllgwyngyllgogerychwyrndrobwllllantysiliogogogochensis

Class: Carbohydrate degradation. Proteins placed by automatic annotation (unreviewed entries).

Sub-pathway: D-glyceraldehyde 3-phosphate and glycerone phosphate from D-glucose
Step 2 of 4: glucose-6-phosphate isomerase (EC 5.3.1.9). Genes: pgi (FJV41_41510, A0A540WM08)
  alpha-D-glucose 6-phosphate = beta-D-fructose 6-phosphate [RHEA:11816]
Step 3 of 4: 6-phosphofructokinase (EC 2.7.1.11). Genes: FJV41_35835 (A0A540WQ47), pfkA (FJV41_30310, A0A540WT55), pfkA (FJV41_24850, A0A540WW43)
  beta-D-fructose 6-phosphate + ATP = beta-D-fructose 1,6-bisphosphate + ADP + H(+) [RHEA:16109]
Step 4 of 4: fructose-bisphosphate aldolase (EC 4.1.2.13). Genes: FJV41_08145 (A0A540X6V9)
  beta-D-fructose 1,6-bisphosphate = D-glyceraldehyde 3-phosphate + dihydroxyacetone phosphate [RHEA:14729]

Sub-pathway: D-glyceraldehyde 3-phosphate from glycerone phosphate
Step 1 of 1: triose-phosphate isomerase (EC 5.3.1.1). Genes: tpiA (FJV41_02940, A0A540X7Y3)
  D-glyceraldehyde 3-phosphate = dihydroxyacetone phosphate [RHEA:18585]

Sub-pathway: pyruvate from D-glyceraldehyde 3-phosphate
Step 2 of 5: phosphoglycerate kinase (EC 2.7.2.3). Genes: pgk (FJV41_02935, A0A540X866)
  (2R)-3-phosphoglycerate + ATP = (2R)-3-phospho-glyceroyl phosphate + ADP [RHEA:14801]
Step 3 of 5: phosphoglycerate mutase (2,3-diphosphoglycerate-dependent) (EC 5.4.2.11); phosphoglycerate mutase (2,3-diphosphoglycerate-independent) (EC 5.4.2.12). Genes: gpmA (FJV41_27165, A0A540WUW2), gpmI (FJV41_10120, A0A540X4F8)
  (2R)-2-phosphoglycerate = (2R)-3-phosphoglycerate [RHEA:15901]
Step 4 of 5: phosphopyruvate hydratase (EC 4.2.1.11). Genes: eno (FJV41_23375, A0A540WWZ4)
  (2R)-2-phosphoglycerate = phosphoenolpyruvate + H2O [RHEA:10164]
Step 5 of 5: pyruvate kinase (EC 2.7.1.40). Genes: pyk (FJV41_32210, A0A540WS37), pyk (FJV41_30380, A0A540WT11)
  pyruvate + ATP = phosphoenolpyruvate + ADP + H(+) [RHEA:18157]
